Nucleotides and nucleic acids in Micromonospora lupini str Lupac 08
Subsystem of EMBL GEMs Micromonospora lupini str Lupac 08, a genome-scale metabolic model of Micromonospora lupini str Lupac 08. It holds 4 reactions and 1 gene.
The model file names no subsystems; reactions are grouped by the subsystem or pathway that their identifiers have in BiGG, VMH, KEGG or MetaCyc, so a group may be only a fragment of its pathway.

1. 3  nucleotidase  3  AMP, EC 3.1.3.6
   H2O + 3'-AMP → Adenosine + Phosphate  (cytosol)
   Genes: WP_007460396.1

2. 3  nucleotidase  3  UMP, EC 3.1.3.6
   H2O + 3'-UMP → Phosphate + Uridine  (cytosol)
   Genes: WP_007460396.1

3. 3  nucleotidase  3  cMP, EC 3.1.3.6
   H2O + 3'-cmp → Cytidine + Phosphate  (cytosol)
   Genes: WP_007460396.1

4. 3  nucleotidase  guanosine 3  phosphate, EC 3.1.3.6
   H2O + 3'-GMP → Guanosine + Phosphate  (cytosol)
   Genes: WP_007460396.1